Tetrahydrofolate interconversion in Natronococcus pandeyae

Class: One-carbon metabolism. Proteins placed by automatic annotation (unreviewed entries).

Member: glycine hydroxymethyltransferase (EC 2.1.2.1). Genes: glyA (CV102_21370, A0A8J8Q0L3)
  (6R)-5,10-methylene-5,6,7,8-tetrahydrofolate + glycine + H2O = (6S)-5,6,7,8-tetrahydrofolate + L-serine [RHEA:15481]
Member: formate--tetrahydrofolate ligase (EC 6.3.4.3). Genes: fhs (CV102_23005, A0A8J8Q3A1)
  (6S)-5,6,7,8-tetrahydrofolate + formate + ATP = (6R)-10-formyltetrahydrofolate + ADP + phosphate [RHEA:20221]
Member: methylenetetrahydrofolate dehydrogenase (NADP(+)) (EC 1.5.1.5); methenyltetrahydrofolate cyclohydrolase (EC 3.5.4.9). Genes: folD (CV102_23040, A0A8J8TQA8)
  (6R)-5,10-methylene-5,6,7,8-tetrahydrofolate + NADP(+) = (6R)-5,10-methenyltetrahydrofolate + NADPH [RHEA:22812]
  (6R)-5,10-methenyltetrahydrofolate + H2O = (6R)-10-formyltetrahydrofolate + H(+) [RHEA:23700]
Member: methenyltetrahydrofolate cyclohydrolase (EC 3.5.4.9); methylenetetrahydrofolate dehydrogenase (NADP(+)) (EC 1.5.1.5). Genes: folD (CV102_23090, A0A8J8PYX0), folD (CV102_21385, A0A8J8TQJ9)
  (6R)-5,10-methenyltetrahydrofolate + H2O = (6R)-10-formyltetrahydrofolate + H(+) [RHEA:23700]
  (6R)-5,10-methylene-5,6,7,8-tetrahydrofolate + NADP(+) = (6R)-5,10-methenyltetrahydrofolate + NADPH [RHEA:22812]
Other members. Genes: CV102_23055 (A0A8J8TQ40)
